Glycerophospholipid metabolism in Finegoldia magna ATCC 29328

Class: Membrane lipid metabolism. Proteins placed by automatic annotation (unreviewed entries).

Member: glycerol-3-phosphate dehydrogenase [NAD(P)(+)] (EC 1.1.1.94). Genes: FMG_0523 (B0S041)
  sn-glycerol 3-phosphate + NADP(+) = dihydroxyacetone phosphate + NADPH + H(+) [RHEA:11096]
